Purine salvage in Scardovia inopinata JCM 12537

Genome GCF_001042695.1 (Actinomycetota); 2 of 5 orthologous groups present.

- Apt, Adenine/guanine phosphoribosyltransferases (COG0503; EC 2.4.2.7): SCIP_RS02965 (WP_006293036.1, 222 aa), SCIP_RS03475 (WP_006293129.1, 193 aa)
- HptA, Hypoxanthine-guanine phosphoribosyltransferase (COG0634; EC 2.4.2.8): SCIP_RS02120 (WP_006292871.1, 187 aa)
Not found in this genome: DeoD (COG0813), XapA (COG0005), Hpt1 (COG2236)
